Organism: Desulfolithobacter dissulfuricans GF1, genome GCF_025998535.1 (Thermodesulfobacteriota); 3 of 5 orthologous groups of one pathway present.

- XapA, Purine nucleoside phosphorylase (COG0005; EC 2.4.2.1): GF1_RS02340 (WP_267928022.1, 282 aa)
  (1) a purine D-ribonucleoside + phosphate = a purine nucleobase + alpha-D-ribose 1-phosphate. (2) a purine 2'-deoxy-D-ribonucleoside + phosphate = a purine nucleobase + 2-deoxy-alpha-D-ribose 1-phosphate
- Apt, Adenine/guanine phosphoribosyltransferases (COG0503; EC 2.4.2.7): GF1_RS15710 (WP_267927499.1, 161 aa)
  AMP + diphosphate = 5-phospho-alpha-D-ribose 1-diphosphate + adenine
- HptA, Hypoxanthine-guanine phosphoribosyltransferase (COG0634; EC 2.4.2.8): GF1_RS00150 (WP_267927605.1, 172 aa)
  IMP + diphosphate = hypoxanthine + 5-phospho-alpha-D-ribose 1-diphosphate
Not found in this genome: DeoD (COG0813), Hpt1 (COG2236)

Pathway or system: Purine salvage.
